One subsystem of EMBL GEMs Edaphobacillus lindanitolerans MNA4, a genome-scale metabolic model of Edaphobacillus lindanitolerans MNA4: 18 reactions and 14 genes.
The model file names no subsystems; reactions are grouped by the subsystem or pathway that their identifiers have in BiGG, VMH, KEGG or MetaCyc, so a group may be only a fragment of its pathway.

1. Acetylornithine deacetylase, EC 3.5.1.14, 3.5.1.16
   N2-Acetyl-L-ornithine + H2O -> Acetate + L Ornithine  (cytosol)
   Genes: WP_076757373.1

2. Ornithine carbamoyltransferase, EC 2.1.3.3
   Carbamoyl phosphate + L Ornithine <-> L-Citrulline + H+ + Phosphate  (cytosol)
   Genes: WP_076758426.1

3. Ornithine transaminase, EC 2.6.1.13
   2-Oxoglutarate + L Ornithine -> L-Glutamate + L-Glutamate 5-semialdehyde  (cytosol)
   Genes: WP_076759737.1

4. Histidinol phosphate transaminase, EC 2.6.1.9
   L-Glutamate + 3-(Imidazol-4-yl)-2-oxopropyl phosphate -> 2-Oxoglutarate + H+ + L-Histidinol phosphate  (cytosol)
   Genes: WP_076756402.1

5. Arginase, EC 3.5.3.1
   L-Arginine + H2O -> Urea + L Ornithine  (cytosol)
   Genes: WP_076758914.1

6. D alanyl aminopeptidase, EC 3.4.13.22
   D-Alanyl-D-alanine + H2O -> 2 D-Alanine  (extracellular space)
   Genes: WP_076758613.1

7. Dihydroxy acid dehydratase  2 3 dihydroxy 3 methylpentanoate
   (R)-2,3-Dihydroxy-3-methylpentanoate -> H2O + R 2 Oxo 3 methylpentanoate  (cytosol)
   Genes: WP_076758802.1

8. Isoleucine dehydrogenase, EC 1.4.1.20, 1.4.1.9
   H2O + L-Isoleucine + NAD+ <-> H+ + NADH + Ammonium + R 2 Oxo 3 methylpentanoate  (cytosol)
   Genes: WP_076757688.1

9. Gamma glutamyltransferase, EC 3.4.19, 3.4.19.13
   Reduced glutathione + H2O <-> Cys-Gly + L-Glutamate  (extracellular space)
   Genes: WP_076757491.1

10. 3 hydroxyisobutyrate dehydrogenase
   NAD+ + 3-Hydroxy-2-methylpropanoate -> H+ + NADH + 2R 2 Methyl 3 oxopropanoate  (cytosol)

11. Imidazolonepropionase, EC 3.5.2, 3.5.2.7
   H2O + 4-Imidazolone-5-propanoate -> N-Formimidoyl-L-glutamate  (cytosol)
   Genes: WP_076756914.1

12. Methylmalonate semialdehyde dehydrogenase  acylating
   CoA + NAD+ + S Methylmalonate semialdehyde -> CO2 + NADH + Propanoyl-CoA  (cytosol)
   Genes: WP_076757358.1

13. 5 deoxyribos 5 ylhomocysteinase, EC 4.4.1.21
   H2O + S-Ribosyl-L-homocysteine -> L-Homocysteine + D-Ribose  (cytosol)

14. O succinylhomoserine lyase  methanethiol, EC 4.2.99.9
   O-Succinyl-L-homoserine + Methanethiol -> H+ + L-Methionine + Succinate  (cytosol)
   Genes: WP_076760082.1

15. L methionine R oxide  H2O2
   Hydrogen peroxide + L-Methionine -> H2O + L methionine R oxide  (cytosol)
   Genes: WP_076757615.1

16. L methionine R oxide reductase  trdrd
   Reduced thioredoxin + L methionine R oxide -> H2O + L-Methionine + Oxidized thioredoxin  (cytosol)
   Genes: WP_076757615.1

17. L methionine S oxide reductase  H2O2
   Hydrogen peroxide + L-Methionine -> H2O + L Methionine S oxide  (cytosol)
   Genes: WP_076757614.1

18. L methionine S oxide reductase  trdrd, EC 1.8.4.13, 1.8.4.14
   Reduced thioredoxin + L Methionine S oxide -> H2O + L-Methionine + Oxidized thioredoxin  (cytosol)
   Genes: WP_076757614.1

Genes: WP_076757373.1, WP_076758914.1, WP_076758613.1, WP_076758802.1, WP_076757491.1, WP_076756402.1, WP_076757688.1, WP_076756914.1, WP_076757615.1, WP_076757614.1, WP_076757358.1, WP_076758426.1, WP_076759737.1, WP_076760082.1

Subsystem: Amino acids and related molecules